Pathway: One carbon pool by folate - Corynebacterium ammoniagenes
KEGG pathway camg00670
Organism: Corynebacterium ammoniagenes (Prokaryotes > Bacteria > Actinomycetota > Corynebacterium)
Projected from a reference pathway through KEGG orthologs, so not all of it need apply to this organism.
Class: Metabolism > Metabolism of cofactors and vitamins

## C1-unit interconversion, prokaryotes (module M00140, complete in this genome)
1) Tetrahydrofolate <=> 5,10-Methylenetetrahydrofolate. 5,10-Methylenetetrahydrofolate + Glycine + H2O <=> Tetrahydrofolate + L-Serine (R00945, EC 2.1.2.1). Catalysed by glycine hydroxymethyltransferase: CAMM_08970.
2) 5,10-Methylenetetrahydrofolate <=> 5,10-Methenyltetrahydrofolate. 5,10-Methylenetetrahydrofolate + NADP+ <=> 5,10-Methenyltetrahydrofolate + NADPH (R01220, EC 1.5.1.5). Catalysed by methylenetetrahydrofolate dehydrogenase (NADP+) / methenyltetrahydrofolate cyclohydrolase: CAMM_03015.
3) 5,10-Methenyltetrahydrofolate <=> 10-Formyltetrahydrofolate. 5,10-Methenyltetrahydrofolate + H2O <=> 10-Formyltetrahydrofolate + H+ (R01655, EC 3.5.4.9). Catalysed by methylenetetrahydrofolate dehydrogenase (NADP+) / methenyltetrahydrofolate cyclohydrolase: CAMM_03015.
4) 10-Formyltetrahydrofolate <=> Tetrahydrofolate. Tetrahydrofolate + Formate + ATP <=> ADP + Orthophosphate + 10-Formyltetrahydrofolate (R00943, EC 6.3.4.3). Catalysed by formate--tetrahydrofolate ligase: CAMM_06755.

## Betaine biosynthesis, choline => betaine (module M00555, complete in this genome)
1) Choline => Betaine aldehyde. Choline + Oxygen <=> Betaine aldehyde + Hydrogen peroxide (R01022, EC 1.1.3.17). Catalysed by choline oxidase: CAMM_03220.
2) Betaine aldehyde => Betaine. Betaine aldehyde + NAD+ + H2O <=> Betaine + NADH + 2 H+ (R02565, EC 1.2.1.8). Catalysed by betaine-aldehyde dehydrogenase: CAMM_03225. Alternatively: Betaine aldehyde + NADP+ + H2O <=> Betaine + NADPH + 2 H+ (R02566, EC 1.2.1.8). Catalysed by betaine-aldehyde dehydrogenase: CAMM_03225. Alternatively: Betaine aldehyde + Oxygen + H2O <=> Betaine + Hydrogen peroxide (R08211, EC 1.1.3.17). Catalysed by choline oxidase: CAMM_03220.

## Further reactions
  L-Methionine => S-Adenosyl-L-methionine. Orthophosphate + Diphosphate + S-Adenosyl-L-methionine <=> ATP + L-Methionine + H2O (R00177, EC 2.5.1.6). Catalysed by S-adenosylmethionine synthetase: CAMM_07130.
  Tetrahydrofolate <=> 5,10-Methylenetetrahydrofolate. [Protein]-S8-aminomethyldihydrolipoyllysine + Tetrahydrofolate <=> Dihydrolipoylprotein + 5,10-Methylenetetrahydrofolate + Ammonia (R04125, EC 2.1.2.10). Catalysed by glycine cleavage system T protein (aminomethyltransferase): CAMM_04840.
  5,10-Methylenetetrahydrofolate <=> Dihydrofolate. dUMP + 5,10-Methylenetetrahydrofolate <=> Dihydrofolate + dTMP (R02101, EC 2.1.1.45). Catalysed by thymidylate synthase: CAMM_09550.
  Dihydrofolate <=> Tetrahydrofolate. Tetrahydrofolate + NAD+ <=> Dihydrofolate + NADH + H+ (R00936, EC 1.5.1.3). Catalysed by dihydrofolate reductase: CAMM_09555.
  Dihydrofolate <=> Tetrahydrofolate. Tetrahydrofolate + NADP+ <=> Dihydrofolate + NADPH + H+ (R00939, EC 1.5.1.3). Catalysed by dihydrofolate reductase: CAMM_09555.
  5,10-Methylenetetrahydrofolate <=> Tetrahydrofolate. 5,10-Methylenetetrahydrofolate + dUMP + NADPH + H+ <=> Tetrahydrofolate + dTMP + NADP+ (R06613, EC 2.1.1.148). Catalysed by thymidylate synthase (FAD): CAMM_05780.
  5,10-Methylenetetrahydrofolate => 5-Methyltetrahydrofolate. 5-Methyltetrahydrofolate + NAD+ <=> 5,10-Methylenetetrahydrofolate + NADH + H+ (R07168, EC 1.5.1.54). Catalysed by methylenetetrahydrofolate reductase (NADH): CAMM_00690.
  5,10-Methenyltetrahydrofolate => Folinic acid. Folinic acid <=> 5,10-Methenyltetrahydrofolate + H2O (R02300, EC 2.1.2.10). Catalysed by glycine cleavage system T protein (aminomethyltransferase): CAMM_04840.
  Folinic acid => 5,10-Methenyltetrahydrofolate. ATP + Folinic acid + H+ <=> ADP + Orthophosphate + 5,10-Methenyltetrahydrofolate (R02301, EC 6.3.3.2). Catalysed by 5-formyltetrahydrofolate cyclo-ligase: CAMM_09390.
  5,10-Methenyltetrahydrofolate => Tetrahydrofolate. 5'-Phosphoribosylglycinamide + 5,10-Methenyltetrahydrofolate + H2O <=> 5'-Phosphoribosyl-N-formylglycinamide + Tetrahydrofolate (R04326, EC 2.1.2.2). Catalysed by phosphoribosylglycinamide formyltransferase 1: CAMM_09480.
  10-Formyltetrahydrofolate <=> Tetrahydrofolate. 10-Formyltetrahydrofolate + 5'-Phosphoribosylglycinamide <=> Tetrahydrofolate + 5'-Phosphoribosyl-N-formylglycinamide (R04325, EC 2.1.2.2). Catalysed by phosphoribosylglycinamide formyltransferase 1: CAMM_09480.
  10-Formyltetrahydrofolate <=> Tetrahydrofolate. 10-Formyltetrahydrofolate + 1-(5'-Phosphoribosyl)-5-amino-4-imidazolecarboxamide <=> Tetrahydrofolate + 1-(5'-Phosphoribosyl)-5-formamido-4-imidazolecarboxamide (R04560, EC 2.1.2.3). Catalysed by phosphoribosylaminoimidazolecarboxamide formyltransferase / IMP cyclohydrolase: purH (CAMM_09475).
  Folate => Tetrahydrofolate. Tetrahydrofolate + 2 NAD+ <=> Folate + 2 NADH + 2 H+ (R00937, EC 1.5.1.3). Catalysed by dihydrofolate reductase: CAMM_09555.
  Folate => Tetrahydrofolate. Tetrahydrofolate + 2 NADP+ <=> Folate + 2 NADPH + 2 H+ (R00940, EC 1.5.1.3). Catalysed by dihydrofolate reductase: CAMM_09555.
  Folate <=> Dihydrofolate. Dihydrofolate + NAD+ <=> Folate + NADH + H+ (R02235, EC 1.5.1.3). Catalysed by dihydrofolate reductase: CAMM_09555.
  Folate <=> Dihydrofolate. Dihydrofolate + NADP+ <=> Folate + NADPH + H+ (R02236, EC 1.5.1.3). Catalysed by dihydrofolate reductase: CAMM_09555.

## Other genes on the map
  CAMM_04845: glycine dehydrogenase [K00281; EC 1.4.4.2]
  CAMM_01825: dihydrolipoyl dehydrogenase [K00382; EC 1.8.1.4]
  CAMM_04825: glycine cleavage system protein H [K02437]

## Modules complete in this genome
  Tetrahydrofolate biosynthesis, GTP => THF (M00126)
  C1-unit interconversion, prokaryotes (M00140)
  Betaine biosynthesis, choline => betaine (M00555)
  Glycine cleavage system (M00621)
